Arginine and proline metabolism in Desulfitobacterium dichloroeliminans LMG P 21439
Subsystem of EMBL GEMs Desulfitobacterium dichloroeliminans LMG P 21439, a genome-scale metabolic model of Desulfitobacterium dichloroeliminans LMG P 21439. It holds 29 reactions and 25 genes.
The model file names no subsystems; reactions are grouped by the subsystem or pathway that their identifiers have in BiGG, VMH, KEGG or MetaCyc, so a group may be only a fragment of its pathway.

1. Acetylornithine deacetylase (ACODA), EC 3.5.1.16
   N2-Acetyl-L-ornithine + H2O -> Acetate + Ornithine  (cytosol)

2. Ornithine carbamoyltransferase (OCBT), EC 2.1.3.3
   Carbamoyl phosphate + Ornithine <-> L-Citrulline + H+ + Phosphate  (cytosol)
   Genes: WP_015261116.1

3. Argininosuccinate synthase (ARGSS), EC 6.3.4.5
   L-Aspartate + ATP + L-Citrulline -> AMP + N(omega)-(L-Arginino)succinate + H+ + Diphosphate  (cytosol)
   Genes: WP_015261117.1

4. Argininosuccinate lyase (ARGSL), EC 4.3.2.1
   N(omega)-(L-Arginino)succinate <-> L-Arginine + Fumarate  (cytosol)
   Genes: WP_015261118.1

5. Arginine decarboxylase (ARGDC), EC 4.1.1.19
   L-Arginine + H+ -> Agmatine + CO2  (cytosol)
   Genes: WP_015260713.1 or WP_051015693.1

6. Agmatinase (AGMT), EC 3.5.3.11
   Agmatine + H2O -> Putrescine + Urea  (cytosol)
   Genes: WP_041219179.1

7. Putrescine Transaminase (PTRCTA), EC 2.6.1.82
   2-Oxoglutarate + Putrescine -> 4-Aminobutanal + L-Glutamate  (cytosol)

8. Aminobutyraldehyde dehydrogenase (ABUTD), EC 1.2.1.3
   4-Aminobutanal + H2O + NAD+ -> 4-Aminobutanoate + 2 H+ + NADH  (cytosol)
   Genes: WP_015261211.1

9. 4-aminobutyrate transaminase (ABTA), EC 2.6.1.19
   4-Aminobutanoate + 2-Oxoglutarate -> L-Glutamate + Succinic semialdehyde  (cytosol)
   Genes: WP_015262711.1

10. N-acetylglutamate synthase (ACGS), EC 2.3.1.1
   Acetyl-CoA + L-Glutamate -> N-Acetyl-L-glutamate + CoA + H+  (cytosol)
   Genes: WP_015261100.1 or WP_015262582.1

11. Acetylglutamate kinase (ACGK), EC 2.7.2.8
   N-Acetyl-L-glutamate + ATP -> N-Acetyl-L-glutamyl 5-phosphate + ADP  (cytosol)
   Genes: WP_015261101.1

12. N-acetyl-g-glutamyl-phosphate reductase (AGPR), EC 1.2.1.38
   N-Acetyl-L-glutamate 5-semialdehyde + NADP+ + Phosphate <-> N-Acetyl-L-glutamyl 5-phosphate + H+ + NADPH  (cytosol)
   Genes: WP_015261099.1

13. Acetylornithine transaminase (ACOTA), EC 2.6.1.11
   N2-Acetyl-L-ornithine + 2-Oxoglutarate <-> N-Acetyl-L-glutamate 5-semialdehyde + L-Glutamate  (cytosol)
   Genes: WP_015261102.1

14. Glutamate 5-kinase (GLU5K), EC 2.7.2.11
   ATP + L-Glutamate -> ADP + L-Glutamate 5-phosphate  (cytosol)
   Genes: WP_015262106.1

15. Glutamate-5-semialdehyde dehydrogenase (G5SD), EC 1.2.1.41
   L-Glutamate 5-phosphate + H+ + NADPH -> L-Glutamate 5-semialdehyde + NADP+ + Phosphate  (cytosol)
   Genes: WP_015262107.1

16. L-glutamate 5-semialdehyde dehydratase (spontaneous) (G5SADs)
   L-Glutamate 5-semialdehyde -> 1-Pyrroline-5-carboxylate + H+ + H2O  (cytosol)
   Genes: none (spontaneous)

17. Pyrroline-5-carboxylate reductase (P5CR), EC 1.5.1.2
   1-Pyrroline-5-carboxylate + 2 H+ + NADPH -> NADP+ + L-Proline  (cytosol)
   Genes: WP_015262105.1

18. Pyrroline-5-carboxylate reductase(nadh) (P5CRx), EC 1.5.99.8
   1-Pyrroline-5-carboxylate + 2 H+ + NADH -> NAD+ + L-Proline  (cytosol)
   Genes: WP_015262105.1

19. 2-keto-4-methylthiobutyrate transamination (UNK3), EC 2.6.1.5, 2.6.1.57
   L-Glutamate + 2-keto-4-methylthiobutyrate -> 2-Oxoglutarate + L-Methionine  (cytosol)
   Genes: WP_015263084.1

20. Ornithine transaminase (ORNTA), EC 2.6.1.13
   2-Oxoglutarate + Ornithine -> L-Glutamate + L-Glutamate 5-semialdehyde  (cytosol)
   Genes: WP_015261102.1

21. Succinate-semialdehyde dehydrogenase (NAD) (SSALx), EC 1.2.1.24
   H2O + NAD+ + Succinic semialdehyde -> 2 H+ + NADH + Succinate  (cytosol)
   Genes: WP_015261456.1

22. Spermidine synthase (SPMS), EC 2.5.1.16
   S-Adenosylmethioninamine + Putrescine -> 5-Methylthioadenosine + H+ + Spermidine  (cytosol)
   Genes: WP_015260714.1

23. 5  methylthioadenosine phosphorylase (MTAP), EC 2.4.2.28
   5-Methylthioadenosine + Phosphate -> Adenine + 5-Methylthio-5-deoxy-D-ribose 1-phosphate  (cytosol)
   Genes: WP_041219477.1

24. 5-methylthioribose-1-phosphate isomerase (MTRI), EC 5.3.1.23
   5-Methylthio-5-deoxy-D-ribose 1-phosphate <-> 5-Methylthio-5-deoxy-D-ribulose 1-phosphate  (cytosol)
   Genes: WP_015263041.1

25. 5-Methylthio-5-deoxy-D-ribulose 1-phosphate dehydratase (MDRPD), EC 4.2.1.109
   5-Methylthio-5-deoxy-D-ribulose 1-phosphate -> H2O + 2,3-diketo-5-methylthio-1-phosphopentane  (cytosol)

26. 2,3-diketo-5-methylthio-1-phosphopentane degradation reaction (DKMPPD)
   H2O + O2 + 2,3-diketo-5-methylthio-1-phosphopentane -> Formate + 2 H+ + Phosphate + 2-keto-4-methylthiobutyrate  (cytosol)

27. Ornithine Decarboxylase (ORNDC), EC 4.1.1.17
   H+ + Ornithine -> CO2 + Putrescine  (cytosol)
   Genes: WP_015260713.1 or WP_051015693.1

28. Adenosylmethionine decarboxylase (ADMDC), EC 4.1.1.50
   S-Adenosyl-L-methionine + H+ -> S-Adenosylmethioninamine + CO2  (cytosol)
   Genes: WP_015261502.1 or WP_015262728.1

29. Carbamoyl-phosphate synthase (glutamine-hydrolysing) (CBPS), EC 6.3.5.5
   2 ATP + L-Glutamine + H2O + Bicarbonate -> 2 ADP + Carbamoyl phosphate + L-Glutamate + 2 H+ + Phosphate  (cytosol)
   Genes: WP_015263145.1 and WP_015263146.1